Lipoprotein biosynthesis (signal peptide cleavage) in Streptomyces violaceoruber

Class: Protein modification. Proteins placed by automatic annotation (unreviewed entries).

Other members. Genes: lspA (B1H20_07255, A0A1V0U7J9)
